# Fatty acid degradation - Hungatella hathewayi
KEGG pathway hhj00071
Organism: Hungatella hathewayi (Prokaryotes > Bacteria > Clostridia > Hungatella)
The steps and any description are KEGG's general ones. This genome's genes are matched to them by orthology.
Class: Metabolism > Lipid metabolism

## Reactions
- Hexanoyl-CoA => trans-Hex-2-enoyl-CoA. Hexanoyl-CoA + FAD <=> trans-Hex-2-enoyl-CoA + FADH2 (R04751, EC 1.3.8.1). Catalysed by butyryl-CoA dehydrogenase: NQ487_04550.
- 3-Oxohexanoyl-CoA <=> Butanoyl-CoA + Acetyl-CoA. Acetyl-CoA + Butanoyl-CoA <=> CoA + 3-Oxohexanoyl-CoA (R01177, EC 2.3.1.9). Catalysed by acetyl-CoA C-acetyltransferase: NQ487_27470.
- Butanoyl-CoA => Crotonoyl-CoA. Butanoyl-CoA + FAD <=> FADH2 + Crotonoyl-CoA (R01175, EC 1.3.8.1). Catalysed by butyryl-CoA dehydrogenase: NQ487_04550.
- Acetoacetyl-CoA <=> Acetyl-CoA. 2 Acetyl-CoA <=> CoA + Acetoacetyl-CoA (R00238, EC 2.3.1.9). Catalysed by acetyl-CoA C-acetyltransferase: NQ487_27470.
- Primary alcohol <=> Aldehyde. Primary alcohol + NAD+ <=> Aldehyde + NADH + H+ (R00623, EC 1.1.1.1). Catalysed by acetaldehyde dehydrogenase / alcohol dehydrogenase: adhE (NQ487_31590).
